A KEGG organism pathway
Organism: Taylorella asinigenitalis MCE3 (Prokaryotes > Bacteria > Betaproteobacteria > Taylorella)
Genes are placed on KEGG's reference pathway by orthology. The organism may not use every step.

Reactions:
  D-Mannose 6-phosphate <=> D-Mannose 1-phosphate (R01818, EC 5.4.2.8). Catalysed by phosphomannomutase / phosphoglucomutase: TASI_0329.
  D-Fructose 1,6-bisphosphate => D-Fructose 6-phosphate. D-Fructose 1,6-bisphosphate + H2O <=> D-Fructose 6-phosphate + Orthophosphate (R00762, EC 3.1.3.11). Catalysed by fructose-1,6-bisphosphatase I: TASI_0582.
  D-Fructose 1,6-bisphosphate <=> D-Glyceraldehyde 3-phosphate. D-Fructose 1,6-bisphosphate <=> Glycerone phosphate + D-Glyceraldehyde 3-phosphate (R01068, EC 4.1.2.13). Catalysed by fructose-bisphosphate aldolase, class II: TASI_1324.
  D-Glyceraldehyde 3-phosphate <=> Glycerone phosphate (R01015, EC 5.3.1.1). Catalysed by triosephosphate isomerase (TIM): TASI_0409.
  D-Fructose 1-phosphate <=> Glycerone phosphate + D-Glyceraldehyde (R02568, EC 4.1.2.13). Catalysed by fructose-bisphosphate aldolase, class II: TASI_1324.
  D-Mannose => D-Mannose 6-phosphate. Protein N(pi)-phospho-L-histidine + D-Mannose <=> Protein histidine + D-Mannose 6-phosphate (R02630, EC 2.7.1.191). Catalysed by mannose PTS system EIIA component: TASI_1134.

The pathway described above: Fructose and mannose metabolism - Taylorella asinigenitalis MCE3
KEGG pathway tas00051
Class: Metabolism > Carbohydrate metabolism
